Organism: Raphanus sativus
Source: PlantRegMap
Method: promoter motif matches that lie in conserved elements or pass the FunTFBS conservation filter

Targets with a functional binding site (FunTFBS) (15):
Rsa1.0_01194.1_g00009.1 Rsa1.0_00363.1_g00013.1 Rsa1.0_02428.1_g00001.1 Rsa1.0_00516.1_g00012.1 Rsa1.0_00648.1_g00012.1 Rsa1.0_00287.1_g00009.1 Rsa1.0_04008.1_g00002.1 Rsa1.0_00476.1_g00049.1 Rsa1.0_01110.1_g00011.1 Rsa1.0_01104.1_g00030.1 Rsa1.0_00119.1_g00030.1 Rsa1.0_00430.1_g00005.1 Rsa1.0_00055.1_g00073.1 Rsa1.0_01947.1_g00001.1 Rsa1.0_00123.1_g00013.1

Targets with a motif in a conserved element (64):
Rsa1.0_00101.1_g00011.1 Rsa1.0_00128.1_g00054.1 Rsa1.0_00385.1_g00014.1 Rsa1.0_00107.1_g00048.1 Rsa1.0_00201.1_g00001.1 Rsa1.0_06469.1_g00001.1 Rsa1.0_00113.1_g00023.1 Rsa1.0_01985.1_g00004.1 Rsa1.0_00556.1_g00034.1 Rsa1.0_00990.1_g00004.1 Rsa1.0_00170.1_g00008.1 Rsa1.0_00516.1_g00009.1 Rsa1.0_02910.1_g00001.1 Rsa1.0_00201.1_g00041.1 Rsa1.0_00568.1_g00009.1 Rsa1.0_02937.1_g00001.1 Rsa1.0_01149.1_g00003.1 Rsa1.0_04062.1_g00002.1 Rsa1.0_01012.1_g00003.1 Rsa1.0_00915.1_g00021.1 Rsa1.0_01004.1_g00002.1 Rsa1.0_01588.1_g00004.1 Rsa1.0_04071.1_g00002.1 Rsa1.0_00204.1_g00019.1 Rsa1.0_00065.1_g00061.1
Rsa1.0_00387.1_g00044.1 Rsa1.0_00055.1_g00004.1 Rsa1.0_00020.1_g00033.1 Rsa1.0_00093.1_g00025.1 Rsa1.0_00949.1_g00003.1 Rsa1.0_03138.1_g00002.1 Rsa1.0_00473.1_g00020.1 Rsa1.0_04085.1_g00001.1 Rsa1.0_02474.1_g00006.1 Rsa1.0_06165.1_g00002.1 Rsa1.0_00128.1_g00053.1 Rsa1.0_01662.1_g00007.1 Rsa1.0_00004.1_g00023.1 Rsa1.0_00948.1_g00001.1 Rsa1.0_00201.1_g00014.1 Rsa1.0_05218.1_g00002.1 Rsa1.0_04387.1_g00003.1 Rsa1.0_05804.1_g00002.1 Rsa1.0_00222.1_g00006.1 Rsa1.0_06206.1_g00001.1 Rsa1.0_00055.1_g00056.1 Rsa1.0_01332.1_g00005.1 Rsa1.0_01302.1_g00005.1 Rsa1.0_00016.1_g00089.1 Rsa1.0_00892.1_g00007.1
Rsa1.0_06642.1_g00002.1 Rsa1.0_06165.1_g00003.1 Rsa1.0_05006.1_g00002.1 Rsa1.0_00423.1_g00011.1 Rsa1.0_00339.1_g00034.1 Rsa1.0_00174.1_g00008.1 Rsa1.0_00071.1_g00008.1 Rsa1.0_00001.1_g00061.1 Rsa1.0_04002.1_g00004.1 Rsa1.0_02233.1_g00002.1 Rsa1.0_00999.1_g00003.1 Rsa1.0_01501.1_g00001.1 Rsa1.0_00062.1_g00039.1 Rsa1.0_00549.1_g00007.1

Regulon: Rsa1.0_00176.1_g00016.1 targets
